Pentose phosphate pathway in Dietzia natronolimnaea

Class: Carbohydrate degradation. Proteins placed by automatic annotation (unreviewed entries).

Sub-pathway: D-glyceraldehyde 3-phosphate and beta-D-fructose 6-phosphate from D-ribose 5-phosphate and D-xylulose 5-phosphate (non-oxidative stage)
Step 2 of 3: transaldolase (EC 2.2.1.2). Genes: tal (CEY15_01100, A0A2A2WUC5)
  D-sedoheptulose 7-phosphate + D-glyceraldehyde 3-phosphate = D-erythrose 4-phosphate + beta-D-fructose 6-phosphate [RHEA:17053]

Sub-pathway: D-ribulose 5-phosphate from D-glucose 6-phosphate (oxidative stage)
Step 1 of 3: glucose-6-phosphate dehydrogenase (NADP(+)) (EC 1.1.1.49); glucose-6-phosphate dehydrogenase [NAD(P)(+)] (EC 1.1.1.363). Genes: zwf (CEY15_01095, A0A2A2WUF5)
  D-glucose 6-phosphate + NADP(+) = 6-phospho-D-glucono-1,5-lactone + NADPH + H(+) [RHEA:15841]
Step 2 of 3: 6-phosphogluconolactonase (EC 3.1.1.31). Genes: pgl (CEY15_01085, A0A2A2WUZ1)
  6-phospho-D-glucono-1,5-lactone + H2O = 6-phospho-D-gluconate + H(+) [RHEA:12556]
Step 3 of 3: phosphogluconate dehydrogenase (NADP(+)-dependent, decarboxylating) (EC 1.1.1.44). Genes: CEY15_14470 (A0A2A2WM97)
  6-phospho-D-gluconate + NADP(+) = D-ribulose 5-phosphate + CO2 + NADPH [RHEA:10116]
